EMBL GEMs Pseudomonas benzenivorans DSM 8628: Tyrosine, Tryptophan, and Phenylalanine Metabolism
Organism: Pseudomonas benzenivorans DSM 8628
21 reactions and 27 genes.
The model file names no subsystems; reactions are grouped by the subsystem or pathway that their identifiers have in BiGG, VMH, KEGG or MetaCyc, so a group may be only a fragment of its pathway.

1. 3-deoxy-D-arabino-heptulosonate 7-phosphate synthetase (DDPA), EC 2.5.1.54
   D-Erythrose 4-phosphate + H2O + Phosphoenolpyruvate => 2-Dehydro-3-deoxy-D-arabino-heptonate 7-phosphate + Phosphate  (cytosol)
   Genes: WP_090438312.1 or WP_090447209.1

2. 3-dehydroquinate synthase (DHQS), EC 4.2.3.4
   2-Dehydro-3-deoxy-D-arabino-heptonate 7-phosphate => 3-Dehydroquinate + Phosphate  (cytosol)
   Genes: WP_090440800.1

3. 3-dehydroquinate dehydratase, irreversible (DHQTi), EC 4.2.1.10
   3-Dehydroquinate => 3-Dehydroshikimate + H2O  (cytosol)
   Genes: WP_090440346.1 or WP_090448696.1

4. Shikimate dehydrogenase (SHK3Dr), EC 1.1.1.282
   3-Dehydroshikimate + H+ + NADPH <=> NADP+ + Shikimate  (cytosol)
   Genes: WP_090446092.1 or WP_090448695.1

5. Shikimate kinase (SHKK), EC 2.7.1.71
   ATP + Shikimate => ADP + H+ + Shikimate 5-phosphate  (cytosol)
   Genes: WP_090440803.1

6. 3-phosphoshikimate 1-carboxyvinyltransferase (PSCVT), EC 2.5.1.19
   Phosphoenolpyruvate + Shikimate 5-phosphate <=> 5-O-(1-Carboxyvinyl)-3-phosphoshikimate + Phosphate  (cytosol)
   Genes: WP_090444921.1

7. Chorismate synthase (CHORS), EC 4.2.3.5
   5-O-(1-Carboxyvinyl)-3-phosphoshikimate => Chorismate + Phosphate  (cytosol)
   Genes: WP_090444164.1

8. Anthranilate synthase (ANS), EC 4.1.3.27
   Chorismate + L-Glutamine => Anthranilate + L-Glutamate + H+ + Pyruvate  (cytosol)
   Genes: WP_090448730.1 and WP_090448731.1

9. Anthranilate phosphoribosyltransferase (ANPRT), EC 2.4.2.18
   Anthranilate + 5-Phospho-alpha-D-ribose 1-diphosphate => Diphosphate + N-(5-Phospho-D-ribosyl)anthranilate  (cytosol)
   Genes: WP_090438901.1 or WP_090448732.1

10. Phosphoribosylanthranilate isomerase (irreversible) (PRAIi), EC 5.3.1.24
   N-(5-Phospho-D-ribosyl)anthranilate => 1-(2-Carboxyphenylamino)-1-deoxy-D-ribulose 5-phosphate  (cytosol)
   Genes: WP_090442020.1

11. Indole-3-glycerol-phosphate synthase (IGPS), EC 4.1.1.48
   1-(2-Carboxyphenylamino)-1-deoxy-D-ribulose 5-phosphate + H+ => C'-(3-Indolyl)-glycerol 3-phosphate + CO2 + H2O  (cytosol)
   Genes: WP_090448733.1

12. Tryptophan synthase (indoleglycerol phosphate) (TRPS1), EC 4.2.1.20
   C'-(3-Indolyl)-glycerol 3-phosphate + L-Serine => Glyceraldehyde 3-phosphate + H2O + L-Tryptophan  (cytosol)
   Genes: WP_090446075.1 and WP_090446077.1

13. Tryptophan synthase (indoleglycerol phosphate) (TRPS3), EC 4.2.1.20
   C'-(3-Indolyl)-glycerol 3-phosphate => Glyceraldehyde 3-phosphate + Indole  (cytosol)
   Genes: WP_090446077.1

14. Tryptophan synthase (indole) (TRPS2), EC 4.2.1.20
   Indole + L-Serine => H2O + L-Tryptophan  (cytosol)
   Genes: WP_090446075.1

15. Phenylalanine transaminase (PHETA1), EC 2.6.1.9
   2-Oxoglutarate + L-Phenylalanine <=> L-Glutamate + Phenylpyruvate  (cytosol)
   Genes: WP_090440660.1 or WP_090442923.1 or WP_090443468.1 or WP_090444274.1 or WP_090444712.1 or WP_090447114.1 or WP_090447369.1 or WP_090448183.1

16. Tyrosine transaminase (TYRTA), EC 2.6.1.1, 2.6.1.5, 2.6.1.57
   2-Oxoglutarate + L-Tyrosine <=> 3-(4-Hydroxyphenyl)pyruvate + L-Glutamate  (cytosol)
   Genes: WP_090442923.1 or WP_090443468.1 or WP_090444274.1 or WP_090444712.1 or WP_090447114.1 or WP_090448183.1

17. Indolepyruvate ferredoxin oxidoreductase (phenylpyvurate) (IOR2b)
   CoA + Phenylpyruvate + Ferredoxin (oxidized form 4:2) <=> CO2 + H+ + Phenylacetyl-CoA + Ferredoxin (reduced form 4:2)  (cytosol)

18. Chorismate mutase (CHORM), EC 5.4.99.5
   Chorismate => Prephenate  (cytosol)
   Genes: WP_090444924.1

19. Prephenate dehydrogenase (PPND), EC 1.3.1.12
   NAD+ + Prephenate => 3-(4-Hydroxyphenyl)pyruvate + CO2 + NADH  (cytosol)
   Genes: WP_090444921.1

20. Prephenate dehydratase (PPNDH), EC 4.2.1.91
   H+ + Prephenate => CO2 + H2O + Phenylpyruvate  (cytosol)
   Genes: WP_090444924.1

21. Quinate dehydrogenase (QUINDH), EC 1.1.1.282
   NAD+ + Quinate <=> 3-Dehydroquinate + 2 H+ + NADH  (cytosol)
   Genes: WP_090448695.1